Protein homeostasis > ubiquitin-proteasome system > membrane-associated protein degradation > ER-associated protein degradation (ERAD) > delivery to proteasome > ubiquitin-proteasome shuttle factor (NUB1)
Chenopodium quinoa, MapMan bin assignment (MapMan store resource 546)

Identifier: 19.2.4.2.4.4
Parent bin: Protein homeostasis > ubiquitin-proteasome system > membrane-associated protein degradation > ER-associated protein degradation (ERAD) > delivery to proteasome

Genes assigned to this bin (2):
- aur62011228-ra
- aur62020006-ra
